Methylglyoxal degradation in Otus sunia

Class: Secondary metabolite metabolism. Proteins placed by automatic annotation (unreviewed entries).

Sub-pathway: (R)-lactate from methylglyoxal
Step 1 of 2: lactoylglutathione lyase (EC 4.4.1.5). Genes: ENSOSUG00000012982.1 (A0A8C8BB12)
  (R)-S-lactoylglutathione = methylglyoxal + glutathione [RHEA:19069]
